Organism: Corynebacterium mustelae. Proteins placed by automatic annotation (unreviewed entries).

Sub-pathway: 1,4-dihydroxy-2-naphthoate from chorismate
Step 2 of 7: 2-succinyl-5-enolpyruvyl-6-hydroxy-3-cyclohexene-1-carboxylic-acid synthase (EC 2.2.1.9). Genes: menD (CMUST_01815, A0A0G3H0X2)
  isochorismate + 2-oxoglutarate + H(+) = 5-enolpyruvoyl-6-hydroxy-2-succinyl-cyclohex-3-ene-1-carboxylate + CO2 [RHEA:25593]
Step 4 of 7: o-succinylbenzoate synthase (EC 4.2.1.113). Genes: menC (CMUST_01785, A0A0G3GU81)
  (1R,6R)-6-hydroxy-2-succinyl-cyclohexa-2,4-diene-1-carboxylate = 2-succinylbenzoate + H2O [RHEA:10196]
Step 6 of 7: 1,4-dihydroxy-2-naphthoyl-CoA synthase (EC 4.1.3.36). Genes: menB (CMUST_01780, A0A0G3GW19)
  2-succinylbenzoyl-CoA + H(+) = 1,4-dihydroxy-2-naphthoyl-CoA + H2O [RHEA:26562]

Pathway: 1,4-dihydroxy-2-naphthoate biosynthesis (quinol/quinone metabolism) in Corynebacterium mustelae.
